Organism: Thermoplasma volcanium GSS1. Proteins placed by automatic annotation (unreviewed entries).

Sub-pathway: L-tryptophan from chorismate
Step 1 of 5: anthranilate synthase (EC 4.1.3.27). Genes: TVG1079200 (Q979V7)
  chorismate + L-glutamine = anthranilate + pyruvate + L-glutamate + H(+) [RHEA:21732]
Step 5 of 5: tryptophan synthase (EC 4.2.1.20). Genes: TVG1081798 (Q979V4)
  (1S,2R)-1-C-(indol-3-yl)glycerol 3-phosphate + L-serine = D-glyceraldehyde 3-phosphate + L-tryptophan + H2O [RHEA:10532]

Pathway: L-tryptophan biosynthesis (amino-acid biosynthesis) in Thermoplasma volcanium GSS1.
